Pathway: Carbapenem biosynthesis - Actinoplanes friuliensis
KEGG pathway afs00332
Organism: Actinoplanes friuliensis (Prokaryotes > Bacteria > Actinomycetota > Actinoplanes)
Genes are placed on KEGG's reference pathway by orthology. The organism may not use every step.
Class: Metabolism > Biosynthesis of other secondary metabolites

Carbapenems are broad-spectrum beta-lactam antibiotics, which are often considered as the antibiotics of last resort. A naturally occurring carbapenem, thienamycin, was first discovered in Streptomyces cattleya. This diagram shows how a simple carbapenem, carbapenem-3-carboxylate, is synthesized from malonyl-CoA and pyrroline-5-carboxylate. For structurally complex carbapenems, such as thienamycin, olivanic acid, epi-thienamycin and carbapenems of the OA-6129 group, uncertainty remains about the mechanism and timing for the inversion of the C-5 carbapenam bridgehead, the desaturation of the C-2/C-3 bond and the attachment of the C-2 and C-6 side chains.

## Reactions
  L-Glutamate => L-Glutamyl 5-phosphate. ATP + L-Glutamate <=> ADP + L-Glutamyl 5-phosphate (R00239, EC 2.7.2.11). Catalysed by glutamate 5-kinase: AFR_04160.
  L-Glutamyl 5-phosphate => L-Glutamate 5-semialdehyde. L-Glutamate 5-semialdehyde + Orthophosphate + NADP+ <=> L-Glutamyl 5-phosphate + NADPH + H+ (R03313, EC 1.2.1.41). Catalysed by glutamate-5-semialdehyde dehydrogenase: proA (AFR_04155).
